# Protein translocation > mitochondrion > outer mitochondrion membrane TOM translocation system > component Tom40

Organism: Solanum tuberosum
Source: MapMan bin assignment (PLAZA 5.0)

Genes assigned to this bin (1):
- PGSC0003DMG402020176

Identifier: 23.2.1.6
Parent bin: Protein translocation > mitochondrion > outer mitochondrion membrane TOM translocation system
